Graft-versus-host disease - Miniopterus natalensis (Natal long-fingered bat)
KEGG pathway mna05332
Organism: Miniopterus natalensis (Natal long-fingered bat) (Eukaryotes > Animals > Mammals > Chiroptera)
The steps and any description are KEGG's general ones. This genome's genes are matched to them by orthology.
Class: Human Diseases > Immune disease

Graft-versus-host disease (GVHD) is a lethal complication of allogeneic hematopoietic stem cell transplantation (HSCT) where immunocompetent donor T cells attack the genetically disparate host cells. GVHD pathophysiology can be summerized in a three-step process. Step 1 involves the development of an inflammatory milieu resulting from damage in the host tissues induced by the preparative chemotherapy or radiotherapy regimen. Damaged tissues secrete inflammatory cytokines, including interleukin 1 (IL-1), and tumor necrosis factor (TNF-alpha ). During step 2, antigen-presenting cells (APCs) trigger the activation of donor-derived T cells, which induce further T-cell expansion, induce cytotoxic T lymphocytes (CTL) and natural killer (NK) cells responses and prime additional mononuclear phagocytes to produce TNF-alpha and IL-1. Also, nitric oxide (NO) is produced by activated macrophages, and it may contribute to the tissue damage seen during step 3. During step 3, the effector phase, activated CTL and NK cells mediate cytotoxicity against target host cells through Fas-Fas ligand interactions and perforin-granzyme B.

Interactions and regulation (reference wiring, genes placed by orthology):
FASLG activates FAS.
CD80/CD86 activates CD28.
107525813 [MHC1] group (107525813 [MHC1], 107528441 [MHC1], 107538488 [MHC1], 107538961 [MHC1], 107546126 [MHC1], 107546127 [MHC1]) has lost its interaction with 107543999 [KLRC1]/107544001 [KLRC1]/107543998 [KLRD1].

Genes:
CD28 (107524832): T-cell-specific surface glycoprotein CD28 [K06470]
107525813: saoe class I histocompatibility antigen, A alpha chain-like [K06751]
PRF1 (107526074): perforin-1 [K07818]
IFNG (107527227): interferon gamma [K04687]
CD80 (107527336): T-lymphocyte activation antigen CD80 [K05412]
CD86 (107527343): T-lymphocyte activation antigen CD86 [K05413]
107528441: H-2 class I histocompatibility antigen, Q10 alpha chain-like isoform X1 [K06751]
IL1B (107528631): interleukin-1 beta [K04519]
IL1A (107528654): interleukin-1 alpha [K04383]
IL2 (107529760): interleukin-2 [K05429]
107536419: DLA class II histocompatibility antigen, DR-1 beta chain [K06752]
107538488: patr class I histocompatibility antigen, A-2 alpha chain-like [K06751]
107538961: saoe class I histocompatibility antigen, A alpha chain-like [K06751]
TNF (107538974): tumor necrosis factor [K03156]
IL6 (107540295): interleukin-6 [K05405]
107542667: LOW QUALITY PROTEIN: HLA class II histocompatibility antigen, DP beta 1 chain [K06752]
107542672: HLA class II histocompatibility antigen, DM alpha chain isoform X1 [K06752]
107542674: HLA class II histocompatibility antigen, DM beta chain [K06752]
FAS (107543257): tumor necrosis factor receptor superfamily member 6 [K04390]
FASLG (107543787): tumor necrosis factor ligand superfamily member 6 [K04389]
107543998: natural killer cells antigen CD94-like [K06516]
107543999: LOW QUALITY PROTEIN: NKG2-A\/NKG2-B type II integral membrane protein-like [K06541]
107544001: NKG2-A\/NKG2-B type II integral membrane protein-like [K06541]
107544122: HLA class II histocompatibility antigen, DR alpha chain [K06752]
107544835: granzyme B-like [K01353; EC 3.4.21.79]
107544836: granzyme H-like [K01353; EC 3.4.21.79]
107545091: HLA class II histocompatibility antigen, DQ beta 1 chain-like [K06752]
107545092: SLA class II histocompatibility antigen, DQ haplotype D alpha chain-like [K06752]
107545174: HLA class II histocompatibility antigen, DQ beta 1 chain-like [K06752]
107546126: LOW QUALITY PROTEIN: BOLA class I histocompatibility antigen, alpha chain BL3-6-like [K06751]
107546127: class I histocompatibility antigen, Gogo-C*0101/C*0102 alpha chain-like [K06751]

Compounds on the reference map, across all species:
Lipopolysaccharide; Nitric oxide

Diseases:
Graft-versus-host disease (H00084)

Related pathways:
Cytokine-cytokine receptor interaction; Apoptosis; Cell adhesion molecule (CAM) interaction; Antigen processing and presentation; Toll-like receptor signaling pathway; Natural killer cell mediated cytotoxicity; T cell receptor signaling pathway
